Protein neddylation in Amazona collaria

Class: Protein modification. Proteins placed by automatic annotation (unreviewed entries).

Other members. Genes: ENSACOG00000017071.1 (A0A8B9GM64)
